# Carbohydrate metabolism > nucleotide sugar biosynthesis > GDP-L-fucose biosynthesis > salvage biosynthesis > bifunctional L-fucokinase and GDP-L-fucose pyrophosphorylase

Organism: Marchantia polymorpha
Source: MapMan bin assignment (MapMan store resource 538)

Genes assigned to this bin (1):
- mapoly0065s0064

Identifier: 3.13.2.2.1
Parent bin: Carbohydrate metabolism > nucleotide sugar biosynthesis > GDP-L-fucose biosynthesis > salvage biosynthesis
